Organism: Homo sapiens
Evidence: text mining, prediction, high-throughput screens or automatic expansion of pathway diagrams; not curated as such by hand

Text-mined or predicted regulation:
NCOR1 (Nuclear receptor corepressor 1) induces transcription of [this gene product] [ExTRI; PMID 20466759]
Transcription factors without a cited paper, each regulates transcription of [this gene product]: CEBPA, CTCF, E2F4, EGR1, FOXA1, GATA2, HNF4A, MITF, STAT1, TAL1, TFAP2C [PAZAR, DoRothEA confidence D]; MYB, MYC [RegNetwork, TRED, DoRothEA confidence D]; USF2 [HOCOMOCO, ReMap, DoRothEA confidence C]

Target: TGFBRAP1
Identifier: Q8WUH2
Protein name: Transforming growth factor-beta receptor-associated protein 1